Organism: Butyrivibrio proteoclasticus B316. Proteins placed by automatic annotation (unreviewed entries).

Sub-pathway: 2-dehydro-3-deoxy-D-gluconate from pectin
Step 1 of 5: pectinesterase (EC 3.1.1.11). Genes: pme8A (bpr_I1084, E0S1Z9)
  [(1->4)-alpha-D-galacturonosyl methyl ester](n) + n H2O = [(1->4)-alpha-D-galacturonosyl](n) + n methanol + n H(+) [RHEA:22380]
Step 4 of 5: 5-dehydro-4-deoxy-D-glucuronate isomerase (EC 5.3.1.17). Genes: kduI (bpr_I0929, E0S1J6)
  5-dehydro-4-deoxy-D-glucuronate = 3-deoxy-D-glycero-2,5-hexodiulosonate [RHEA:23896]

Pathway: pectin degradation (glycan metabolism) in Butyrivibrio proteoclasticus B316.
